1,4-dihydroxy-2-naphthoate biosynthesis in Brenneria rubrifaciens

Class: Quinol/quinone metabolism. Proteins placed by automatic annotation (unreviewed entries).

Sub-pathway: 1,4-dihydroxy-2-naphthoate from chorismate
Step 1 of 7: isochorismate synthase (EC 5.4.4.2). Genes: menF (EH207_05030, A0A4P8QQZ0)
  chorismate = isochorismate [RHEA:18985]
Step 2 of 7: 2-succinyl-5-enolpyruvyl-6-hydroxy-3-cyclohexene-1-carboxylic-acid synthase (EC 2.2.1.9). Genes: menD (EH207_05035, A0A4P8QRK3)
  isochorismate + 2-oxoglutarate + H(+) = 5-enolpyruvoyl-6-hydroxy-2-succinyl-cyclohex-3-ene-1-carboxylate + CO2 [RHEA:25593]
Step 3 of 7: 2-succinyl-6-hydroxy-2,4-cyclohexadiene-1-carboxylate synthase (EC 4.2.99.20). Genes: menH (EH207_05040, A0A4V1FA94)
  5-enolpyruvoyl-6-hydroxy-2-succinyl-cyclohex-3-ene-1-carboxylate = (1R,6R)-6-hydroxy-2-succinyl-cyclohexa-2,4-diene-1-carboxylate + pyruvate [RHEA:25597]
Step 4 of 7: o-succinylbenzoate synthase (EC 4.2.1.113). Genes: menC (EH207_05050, A0A4P8QLF4)
  (1R,6R)-6-hydroxy-2-succinyl-cyclohexa-2,4-diene-1-carboxylate = 2-succinylbenzoate + H2O [RHEA:10196]
Step 6 of 7: 1,4-dihydroxy-2-naphthoyl-CoA synthase (EC 4.1.3.36). Genes: menB (EH207_05045, A0A4P8QLY7)
  2-succinylbenzoyl-CoA + H(+) = 1,4-dihydroxy-2-naphthoyl-CoA + H2O [RHEA:26562]
Step 7 of 7: 1,4-dihydroxy-2-naphthoyl-CoA hydrolase (EC 3.1.2.28). Genes: menI (EH207_07430, A0A4P8QS50)
  1,4-dihydroxy-2-naphthoyl-CoA + H2O = 1,4-dihydroxy-2-naphthoate + CoA + H(+) [RHEA:26309]
